MapMan bin: Vesicle trafficking > multi-pathway trafficking regulation > vesicle tethering > RAB-GTPase activities > D-class RAB GTPase
Species: Solanum lycopersicum
Database: MapMan bin assignment (MapMan store resource 539)
Identifier: 22.5.2.1.4
Parent bin: Vesicle trafficking > multi-pathway trafficking regulation > vesicle tethering > RAB-GTPase activities

Genes assigned to this bin (5):
- Rab1A (small GTP-binding protein)
- LOC101255135 (ras-related protein Rab-1A)
- LOC101252882 (ras-related protein RABD2a)
- Rab1C (small GTP-binding protein)
- Rab1B (small GTP-binding protein)
